One subsystem of AGORA2 Clostridium sartagoforme AAU1, a genome-scale metabolic model of Clostridium sartagoforme AAU1, version 2.01: 3 reactions and 5 genes.

1. biotin-[acetyl-CoA-carboxylase] ligase, irreversible, EC 6.2.1.11, 6.3.4.9, 6.3.4.10, 6.3.4.11, 6.3.4.15
   Biotinyl-5-AMP + Diphosphate => ATP + Biotin + H+  (cytosol)
   Genes: g.31085.CDS.1127
   MetaNetX MNXR934

2. biotin-carboxyl-carrier-protein:carbon-dioxide ligase (ADP-forming)
   Holocarboxylase (biotin covalent bound to Lys residue of apoC) + ATP + Bicarbonate => ADP + Carboxybiotin-carboxyl-carrier protein + H+ + phosphate  (cytosol)
   Genes: g.31085.CDS.1371 and g.31085.CDS.1193 and g.31085.CDS.1127 and g.31085.CDS.1127

3. Biotinidase (Biotin), EC 3.5.1.12
   Biocytin + H2O => Biotin + L-lysine  (cytosol)
   Genes: g.31085.CDS.1610 or g.31085.CDS.1712
   MetaNetX MNXR96331

Subsystem: Biotin metabolism